RNA processing > RNA quality control Exon Junction complex (EJC) > peripheral components > UPF2 component
Ostreococcus lucimarinus, MapMan bin assignment (Mercator4 X4, Ensembl Plants 39)

Identifier: 16.3.2.2
Parent bin: RNA processing > RNA quality control Exon Junction complex (EJC) > peripheral components

Genes assigned to this bin (1):
- OSTLU_31092 (hypothetical protein)
